L-cysteine biosynthesis in Streptomyces antnestii

Class: Amino-acid biosynthesis. Proteins placed by automatic annotation (unreviewed entries).

Sub-pathway: L-cysteine from L-homocysteine and L-serine
Step 1 of 2: cystathionine beta-synthase (EC 4.2.1.22). Genes: EOT10_31660 (A0A3S2VAQ9)
  L-homocysteine + L-serine = L,L-cystathionine + H2O [RHEA:10112]
